Alpha-ribazole biosynthesis in Corynebacterium diphtheriae NCTC 13129

Class: Nucleoside biosynthesis. Proteins placed by automatic annotation (unreviewed entries).

Sub-pathway: alpha-ribazole from 5,6-dimethylbenzimidazole
Step 1 of 2: nicotinate-nucleotide--dimethylbenzimidazole phosphoribosyltransferase (EC 2.4.2.21). Genes: cobT (DIP1634, Q6NG93)
  5,6-dimethylbenzimidazole + nicotinate beta-D-ribonucleotide = alpha-ribazole 5'-phosphate + nicotinate + H(+) [RHEA:11196]
